# RNA processing > RNA 3'-end processing > mRNA polyadenylation > poly(A) RNA polymerase activity

Organism: Solanum tuberosum
Source: MapMan bin assignment (PLAZA 5.0)

RNA processing > RNA 3'-end processing > mRNA polyadenylation > poly(A) RNA polymerase activity > poly(A) RNA polymerase (5):
- PGSC0003DMG400016522
- LOC102595923 (nuclear poly(A) polymerase 3-like)
- LOC102598065 (nuclear poly(A) polymerase 3-like)
- LOC102594846 (nuclear poly(A) polymerase 1)
- LOC102597372 (nuclear poly(A) polymerase 4)

RNA processing > RNA 3'-end processing > mRNA polyadenylation > poly(A) RNA polymerase activity > poly(A) RNA polymerase regulatory protein (4):
- LOC102591574 (polyadenylate-binding protein 2-like)
- LOC102595428 (polyadenylate-binding protein 2-like)
- LOC102604568 (polyadenylate-binding protein 2-like)
- PGSC0003DMG402008332

Identifier: 16.3.1.1
Parent bin: RNA processing > RNA 3'-end processing > mRNA polyadenylation
Child terms with annotated genes: RNA processing > RNA 3'-end processing > mRNA polyadenylation > poly(A) RNA polymerase activity > poly(A) RNA polymerase (5); RNA processing > RNA 3'-end processing > mRNA polyadenylation > poly(A) RNA polymerase activity > poly(A) RNA polymerase regulatory protein (4)
